A KEGG organism pathway
Organism: Alnus glutinosa (common alder) (Eukaryotes > Plants > Eudicots > Birch family)
Genes are placed on KEGG's reference pathway by orthology. The organism may not use every step.

## Reactions
L-Selenocysteine => L-Alanine + Hydrogen selenide. L-Selenocysteine + Reduced acceptor <=> Hydrogen selenide + L-Alanine + Acceptor (R03599, EC 4.4.1.16). Catalysed by cysteine desulfurase / selenocysteine lyase: 133877608.
Selenate => Adenylyl selenate. ATP + Selenate <=> Diphosphate + Adenylyl selenate (R04929, EC 2.7.7.4). Catalysed by 3'-phosphoadenosine 5'-phosphosulfate synthase: 133871315, 133875020.
L-Selenocystathionine => Selenohomocysteine. L-Selenocystathionine + H2O <=> Selenohomocysteine + Ammonia + Pyruvate (R04941, EC 4.4.1.13). Catalysed by cysteine-S-conjugate beta-lyase: 133873230.
Selenohomocysteine => L-Selenomethionine. Selenohomocysteine + 5-Methyltetrahydropteroyltri-L-glutamate <=> L-Selenomethionine + Tetrahydropteroyltri-L-glutamate (R09365, EC 2.1.1.14). Catalysed by 5-methyltetrahydropteroyltriglutamate--homocysteine methyltransferase: 133872295, 133877426.
L-Selenomethionine => Methaneselenol. L-Selenomethionine + H2O <=> Methaneselenol + Ammonia + 2-Oxobutanoate (R04770, EC 4.4.1.11). Catalysed by methionine-gamma-lyase: 133854060.
L-Selenomethionine <=> Se-Methylselenomethionine. S-Adenosyl-L-methionine + L-Selenomethionine <=> S-Adenosyl-L-homocysteine + Se-Methylselenomethionine (R04772, EC 2.1.1.12). Catalysed by methionine S-methyltransferase: 133881815.
L-Selenomethionine => Selenomethionyl-tRNA(Met). ATP + L-Selenomethionine + tRNA(Met) <=> AMP + Diphosphate + Selenomethionyl-tRNA(Met) (R04773, EC 6.1.1.10). Catalysed by methionyl-tRNA synthetase: 133858046, 133862612, 133880070, 133881714.
Selenite => Hydrogen selenide. Hydrogen selenide + 3 NADP+ + 3 H2O <=> Selenite + 3 NADPH + 5 H+ (R03596, EC 1.8.1.9). Catalysed by thioredoxin reductase (NADPH): 133851870, 133873965.
Methylselenic acid => Methaneselenol. 2 NADPH + 2 H+ + Methylselenic acid <=> 2 NADP+ + 2 H2O + Methaneselenol (R09372, EC 1.8.1.9). Catalysed by thioredoxin reductase (NADPH): 133851870, 133873965.

This pathway is Selenocompound metabolism - Alnus glutinosa (common alder).
KEGG pathway aglu00450
Class: Metabolism > Metabolism of other amino acids
